Organism: Actinomadura pelletieri DSM 43383. Proteins placed by automatic annotation (unreviewed entries).

Sub-pathway: IMP from hypoxanthine
Step 1 of 1: hypoxanthine phosphoribosyltransferase (EC 2.4.2.8). Genes: BZB76_5218 (A0A495QFV7)
  GMP + diphosphate = guanine + 5-phospho-alpha-D-ribose 1-diphosphate [RHEA:25424]
  IMP + diphosphate = hypoxanthine + 5-phospho-alpha-D-ribose 1-diphosphate [RHEA:17973]

Pathway: IMP biosynthesis via salvage pathway (purine metabolism) in Actinomadura pelletieri DSM 43383.
